Organism: Zea mays
Source: CornCyc table of 20230103 (computationally predicted pathway/genome database)

Steps:
1. L-aspartate + ATP => L-aspartyl-4-phosphate + ADP (EC 2.7.2.4)
   enzyme: aspartate kinase, encoded by Zm00001eb064530, Zm00001eb094670, Zm00001eb097580, Zm00001eb142510, Zm00001eb145010, Zm00001eb177530, Zm00001eb220040, Zm00001eb257150, Zm00001eb280160, Zm00001eb299320, Zm00001eb309070, Zm00001eb415810, Zm00001eb420300
2. L-aspartyl-4-phosphate + NADPH + H+ <=> L-aspartate 4-semialdehyde + phosphate + NADP+ (EC 1.2.1.11)
   enzyme: aspartate-semialdehyde dehydrogenase, encoded by Zm00001eb214360
3. L-aspartate 4-semialdehyde + NAD(P)H + H+ => L-homoserine + NAD(P)+ (EC 1.1.1.3)
   enzyme: homoserine dehydrogenase, encoded by Zm00001eb097580, Zm00001eb177530, Zm00001eb220040, Zm00001eb309070, Zm00001eb405410

Genes (15): Zm00001eb064530, Zm00001eb094670, Zm00001eb097580, Zm00001eb142510, Zm00001eb145010, AKHSDH1, Zm00001eb220040, Zm00001eb257150, Zm00001eb280160, Zm00001eb299320, Zm00001eb309070, Zm00001eb415810, Zm00001eb420300, Zm00001eb214360, Zm00001eb405410

The pathway described above is: L-homoserine biosynthesis

Identifier: HOMOSERSYN-PWY
Pathway class: Other Amino Acid Biosynthesis
Part of: superpathway of L-threonine biosynthesis; superpathway of L-isoleucine biosynthesis I; superpathway of L-lysine, L-threonine and L-methionine biosynthesis II
Linked pathways: L-homoserine -> L-methionine biosynthesis I -> L-threonine biosynthesis; L-homoserine -> L-threonine biosynthesis -> L-methionine biosynthesis I; L-aspartate -> L-aspartate biosynthesis
Evidence in the reference record: experimental

Summary (from the reference record of this pathway):
General Background: The amino-acid L-aspartate is central to the synthesis of several other amino-acids (see superpathway of lysine, threonine and methionine biosynthesis II), amongst those are L-threonine and L-methionine. Both of these compounds are synthesized from L-homoserine via O-phospho-L-homoserine. The pathway presented here shows the conversion of L-aspartate into O-phospho-L-homoserine. Although this pathway is composed of three catalytic steps, in bacteria and plant, the first (EC 2.7.2.4) and third (EC 1.1.1.3) of these steps are catalyzed by a multifunctional enzyme [PMID 16216875].
